One subsystem of Chlorella Ohadii GEM (fayazsoleymani/c_ohadii_GEM), a genome-scale metabolic model of Chlorella ohadii: 4 reactions and 1 gene.

reaction | equation | compartment | EC | gene rule | PMID
beta-carotene 3-hydroxylase;beta-carotene hydroxylase;/beta-carotene 3-hydroxylase | beta-carotene + 2 H+ + oxygen + 2 Reduced-ferredoxins -> beta-cryptoxanthin + H2O + 2 Oxidized-ferredoxins | chloroplast | - | KAI7837698.1 | -
beta-cryptoxanthin hydroxylase;beta-cryptoxanthin 3'-hydroxylase;beta-ring carotenoid 3-hydroxylase | beta-cryptoxanthin + 2 H+ + oxygen + 2 Reduced-ferredoxins -> H2O + 2 Oxidized-ferredoxins + zeaxanthin | chloroplast | - | KAI7837698.1 | -
canthaxanthin 3-hydroxylase;beta-ring carotenoid 3-hydroxylase | 2 H+ + oxygen + 2 Reduced-ferredoxins + Canthaxanthin -> H2O + 2 Oxidized-ferredoxins + Adonirubin | chloroplast | - | KAI7837698.1 | - Closed in the default model.
beta-ring carotenoid 3-hydroxylase;adonirubin 3'-hydroxylase | 2 H+ + oxygen + 2 Reduced-ferredoxins + Adonirubin -> H2O + 2 Oxidized-ferredoxins + (3S,3'S)-astaxanthin | chloroplast | - | KAI7837698.1 | - Closed in the default model.

Subsystem: astaxanthin biosynthesis (bacteria, fungi, algae)